D-ribose degradation in Mesorhizobium wenxiniae

Class: Carbohydrate metabolism. Proteins placed by automatic annotation (unreviewed entries).

Sub-pathway: D-ribose 5-phosphate from beta-D-ribopyranose
Step 2 of 2: ribokinase (EC 2.7.1.15). Genes: rbsK (CIT31_31175, A0A271K830), rbsK (CIT31_25765, A0A271KAB8), rbsK (CIT31_21155, A0A271KCI8), rbsK (CIT31_09135, A0A271KJR6)
  D-ribose + ATP = D-ribose 5-phosphate + ADP + H(+) [RHEA:13697]
